TRNA-queuosine biosynthesis in Mycolicibacterium fallax

Class: tRNA modification. Proteins placed by automatic annotation (unreviewed entries).

Member: tRNA-guanosine(34) preQ1 transglycosylase (EC 2.4.2.29). Genes: tgt (AWC04_03940, A0A1X1RJ36)
  7-aminomethyl-7-carbaguanine + guanosine(34) in tRNA = 7-aminomethyl-7-carbaguanosine(34) in tRNA + guanine [RHEA:24104]
